EMBL GEMs Alkalibacillus haloalkaliphilus C5: Arginine and proline metabolism
Organism: Alkalibacillus haloalkaliphilus C5
16 reactions and 14 genes.
The model file names no subsystems; reactions are grouped by the subsystem or pathway that their identifiers have in BiGG, VMH, KEGG or MetaCyc, so a group may be only a fragment of its pathway.

- N2-Acetyl-L-ornithine + H2O => Acetate + Ornithine in the cytosol. Acetylornithine deacetylase (EC 3.5.1.16), encoded by WP_017186166.1.
- 2-Oxoglutarate + Ornithine => L-Glutamate + L-Glutamate 5-semialdehyde in the cytosol. Ornithine transaminase (EC 2.6.1.13), encoded by WP_017185453.1.
- L-Glutamate 5-semialdehyde => 1-Pyrroline-5-carboxylate + H+ + H2O in the cytosol. L-glutamate 5-semialdehyde dehydratase (spontaneous), spontaneous (no gene).
- 1-Pyrroline-5-carboxylate + 2 H2O + NAD+ => L-Glutamate + H+ + NADH in the cytosol. 1-pyrroline-5-carboxylate dehydrogenase (EC 1.5.1.12), encoded by WP_017186681.1.
- Acetyl-CoA + L-Glutamate => N-Acetyl-L-glutamate + CoA + H+ in the cytosol. N-acetylglutamate synthase (EC 2.3.1.1), no gene assigned.
- N2-Acetyl-L-ornithine + 2-Oxoglutarate <=> N-Acetyl-L-glutamate 5-semialdehyde + L-Glutamate in the cytosol. Acetylornithine transaminase (EC 2.6.1.11), encoded by WP_017186434.1.
- N-Acetyl-L-glutamate 5-semialdehyde + H2O => Acetate + L-Glutamate 5-semialdehyde in the cytosol. N-acetylornithine deacetylase, encoded by WP_017186166.1.
- 1-Pyrroline-5-carboxylate + 2 H+ + NADPH => NADP+ + L-Proline in the cytosol. Pyrroline-5-carboxylate reductase (EC 1.5.1.2), encoded by WP_017186848.1 or WP_017187325.1.
- 1-Pyrroline-5-carboxylate + 2 H+ + NADH => NAD+ + L-Proline in the cytosol. Pyrroline-5-carboxylate reductase(nadh) (EC 1.5.99.8), encoded by WP_017186848.1.
- H2O + L-Prolinylglycine => Glycine + L-Proline in the cytosol. Aminopeptidase (pro-gly), encoded by WP_017186778.1.
- 2 ATP + L-Glutamine + H2O + Bicarbonate => 2 ADP + Carbamoyl phosphate + L-Glutamate + 2 H+ + Phosphate in the cytosol. Carbamoyl-phosphate synthase (glutamine-hydrolysing) (EC 6.3.5.5), encoded by WP_017186652.1 and WP_017186653.1.
- 2-Oxoglutarate + Putrescine => 4-Aminobutanal + L-Glutamate in the cytosol. Putrescine Transaminase (EC 2.6.1.82), encoded by WP_017186434.1.
- 4-Aminobutanal + H2O + NAD+ => 4-Aminobutanoate + 2 H+ + NADH in the cytosol. Aminobutyraldehyde dehydrogenase (EC 1.2.1.3), encoded by WP_017185605.1 or WP_017185660.1.
- 4-Aminobutanoate + 2-Oxoglutarate => L-Glutamate + Succinic semialdehyde in the cytosol. 4-aminobutyrate transaminase (EC 2.6.1.19), encoded by WP_017186434.1 or WP_017187454.1.
- H2O + NAD+ + Succinic semialdehyde => 2 H+ + NADH + Succinate in the cytosol. Succinate-semialdehyde dehydrogenase (NAD) (EC 1.2.1.24), encoded by WP_017185777.1 or WP_083834243.1.
- H2O + NADP+ + Succinic semialdehyde => 2 H+ + NADPH + Succinate in the cytosol. Succinate-semialdehyde dehydrogenase (NADP) (EC 1.2.1.79), encoded by WP_017185777.1 or WP_083834243.1.

Genes: WP_017186434.1, WP_017187454.1, WP_017185605.1, WP_017185660.1, WP_017186166.1, WP_017186778.1, WP_017186652.1, WP_017186653.1, WP_017185453.1, WP_017186681.1, WP_017186848.1, WP_017187325.1, WP_017185777.1, WP_083834243.1